Protein biosynthesis > organelle machinery > translation initiation > methionyl-tRNA formyltransferase
Elaeis guineensis, MapMan bin assignment (PLAZA 5.0)

Identifier: 17.7.3.1
Parent bin: Protein biosynthesis > organelle machinery > translation initiation

Genes assigned to this bin (1):
- p5.00_sc00008_p0069
